A KEGG organism pathway
Organism: Garra rufa (doctor fish) (Eukaryotes > Animals > Fishes > Cypriniformes)
Projected from a reference pathway through KEGG orthologs, so not all of it need apply to this organism.

[Reaction sequence 1]
1. AMP => IMP. AMP + H2O <=> IMP + Ammonia (R00181, EC 3.5.4.6). Catalysed by AMP deaminase: ampd1 (141286594), ampd2b (141286618), ampd3a (141330874), ampd2a (141338680), ampd3b (141345168).
2. IMP => Inosine. IMP + H2O <=> Inosine + Orthophosphate (R01126, EC 3.1.3.5). Catalysed by 5'-nucleotidase: nt5c1aa (141289627), 141292836, nt5c1ab (141295877), 141298152, nt5c2l1 (141299333), 141301875, 141325264, nt5c2a (141325276), nt5c1ba (141325281), nt5c1bb (141348900); 5'-nucleotidase: nt5e (141283553).
3. From the substrate of step 1: AMP => Adenosine. AMP + H2O <=> Adenosine + Orthophosphate (R00183, EC 3.1.3.5). Catalysed by 5'-nucleotidase: nt5c1aa, 141292836, nt5c1ab, 141298152, nt5c2l1, 141301875, 141325264, nt5c2a, nt5c1ba, nt5c1bb; 5'-nucleotidase: nt5e.
4. Adenosine => Inosine. Adenosine + H2O <=> Inosine + Ammonia (R01560, EC 3.5.4.4). Catalysed by adenosine deaminase: ada (141290955); adenosine deaminase CECR1: ada2a (141301210).
5. Inosine <=> Hypoxanthine. Inosine + Orthophosphate <=> Hypoxanthine + alpha-D-Ribose 1-phosphate (R01863, EC 2.4.2.1). Catalysed by purine-nucleoside phosphorylase: pnp4a (141294007), pnp5a (141331421), pnp4b (141342625), 141343734, 141344187, pnp6 (141345613).
6. Hypoxanthine => Xanthine. Hypoxanthine + NAD+ + H2O <=> Xanthine + NADH + H+ (R01768, EC 1.17.1.4). Catalysed by xanthine dehydrogenase/oxidase: xdh (141295554). Alternatively: Hypoxanthine + Oxygen + H2O <=> Xanthine + Hydrogen peroxide (R01769, EC 1.17.3.2). Catalysed by xanthine dehydrogenase/oxidase: xdh.
7. Xanthine => Urate. Xanthine + NAD+ + H2O <=> Urate + NADH + H+ (R02103, EC 1.17.1.4). Catalysed by xanthine dehydrogenase/oxidase: xdh. Alternatively: Xanthine + H2O + Oxygen <=> Urate + Hydrogen peroxide (R02107, EC 1.17.3.2). Catalysed by xanthine dehydrogenase/oxidase: xdh.

[Reaction sequence 2]
1. Xanthine => Urate. Reaction R02103 (xdh), as in step 7 of reaction sequence 1. Alternatively: Reaction R02107 (xdh), as in step 7 of reaction sequence 1.
2. Urate => 5-Hydroxyisourate. Urate + Oxygen + H2O <=> 5-Hydroxyisourate + Hydrogen peroxide (R02106, EC 1.7.3.3). Catalysed by urate oxidase: uox (141294127).
3. 5-Hydroxyisourate => 5-Hydroxy-2-oxo-4-ureido-2,5-dihydro-1H-imidazole-5-carboxylate. 5-Hydroxyisourate + H2O <=> 5-Hydroxy-2-oxo-4-ureido-2,5-dihydro-1H-imidazole-5-carboxylate (R06601, EC 3.5.2.17). Catalysed by 5-hydroxyisourate hydrolase: urahb (141302140), uraha (141345789).
4. 5-Hydroxy-2-oxo-4-ureido-2,5-dihydro-1H-imidazole-5-carboxylate => (S)-Allantoin. 5-Hydroxy-2-oxo-4-ureido-2,5-dihydro-1H-imidazole-5-carboxylate <=> (S)-Allantoin + CO2 (R06604, EC 4.1.1.97). Catalysed by 2-oxo-4-hydroxy-4-carboxy-5-ureidoimidazoline decarboxylase: urad (141300956).
5. (S)-Allantoin <=> Allantoate. (S)-Allantoin + H2O <=> Allantoate (R02425, EC 3.5.2.5). Catalysed by allantoinase: 141347689.
6. Allantoate <=> Urea. Allantoate + H2O <=> (S)-Ureidoglycolate + Urea (R02422, EC 3.5.3.4). Catalysed by allantoicase: allc (141283698).

[Reaction sequence 3]
1. IMP => N6-(1,2-Dicarboxyethyl)-AMP. GTP + IMP + L-Aspartate <=> GDP + Orthophosphate + N6-(1,2-Dicarboxyethyl)-AMP (R01135, EC 6.3.4.4). Catalysed by adenylosuccinate synthase: 141292251, 141292280, adss2 (141325421).
2. N6-(1,2-Dicarboxyethyl)-AMP => AMP. N6-(1,2-Dicarboxyethyl)-AMP <=> Fumarate + AMP (R01083, EC 4.3.2.2). Catalysed by adenylosuccinate lyase: adsl (141324061).
3. AMP <=> ADP. ATP + AMP <=> 2 ADP (R00127, EC 2.7.4.3). Catalysed by adenylate kinase: ak2 (141289611), 141295336, 141295985, ak1 (141335200), ak8 (141335751), ak5l (141335827), ak5 (141344295), 141346721, 141347244; adenylate kinase: ak6 (141335717); adenylate/nucleoside-diphosphate kinase: ak9 (141348461). Alternatively: Nucleoside triphosphate + AMP <=> NDP + ADP (R00333, EC 2.7.4.10). Catalysed by nucleoside-triphosphate--adenylate kinase: ak3 (141299257), 141302385.
4. ADP <=> ATP. ATP + NDP <=> ADP + Nucleoside triphosphate (R00331, EC 2.7.4.6). Catalysed by nucleoside-diphosphate kinase: nme6 (141283656), nme2a (141297356), 141305404, nme3 (141320768), nme2b.1 (141338661), nme4 (141344024), nme7 (141347410); adenylate/nucleoside-diphosphate kinase: ak9.

[Reaction sequence 4]
1. IMP => Xanthosine 5'-phosphate. IMP + NAD+ + H2O <=> Xanthosine 5'-phosphate + NADH + H+ (R01130, EC 1.1.1.205). Catalysed by IMP dehydrogenase: impdh2 (141287216), impdh1b (141333726), impdh1a (141345210).
2. Xanthosine 5'-phosphate => GMP. ATP + Xanthosine 5'-phosphate + Ammonia <=> AMP + Diphosphate + GMP (R01230, EC 6.3.5.2). Catalysed by GMP synthase (glutamine-hydrolysing): gmps (141345532). Alternatively: ATP + Xanthosine 5'-phosphate + L-Glutamine + H2O <=> AMP + Diphosphate + GMP + L-Glutamate (R01231, EC 6.3.5.2). Catalysed by GMP synthase (glutamine-hydrolysing): gmps.
3. GMP <=> GDP. ATP + GMP <=> ADP + GDP (R00332, EC 2.7.4.8). Catalysed by guanylate kinase: guk1b (141287181), 141287189, guk1a (141343971).
4. GDP <=> GTP. ATP + GDP <=> ADP + GTP (R00330, EC 2.7.4.6). Catalysed by nucleoside-diphosphate kinase: nme6, nme2a, 141305404, nme3, nme2b.1, nme4, nme7; adenylate/nucleoside-diphosphate kinase: ak9.

[Reaction sequence 5]
1. GMP => Guanosine. GMP + H2O <=> Guanosine + Orthophosphate (R01227, EC 3.1.3.5). Catalysed by 5'-nucleotidase: nt5c1aa, 141292836, nt5c1ab, 141298152, nt5c2l1, 141301875, 141325264, nt5c2a, nt5c1ba, nt5c1bb; 5'-nucleotidase: nt5e.
2. Guanosine <=> Guanine. Guanosine + Orthophosphate <=> Guanine + alpha-D-Ribose 1-phosphate (R02147, EC 2.4.2.1). Catalysed by purine-nucleoside phosphorylase: pnp4a, pnp5a, pnp4b, 141343734, 141344187, pnp6.
3. Guanine => Xanthine. Guanine + H2O <=> Xanthine + Ammonia (R01676, EC 3.5.4.3). Catalysed by guanine deaminase: gda (141335154).
4. Xanthine => Urate. Reaction R02103 (xdh), as in step 7 of reaction sequence 1. Alternatively: Reaction R02107 (xdh), as in step 7 of reaction sequence 1.

[Reaction sequence 6]
1. ADP => dADP. dADP + Thioredoxin disulfide + H2O <=> Thioredoxin + ADP (R02017, EC 1.17.4.1). Catalysed by ribonucleoside-diphosphate reductase subunit M1: rrm1 (141292434); ribonucleoside-diphosphate reductase subunit M2: rrm2b (141289858), 141305384, rrm2 (141348864).
2. dADP <=> dATP. ATP + dADP <=> ADP + dATP (R01137, EC 2.7.4.6). Catalysed by nucleoside-diphosphate kinase: nme6, nme2a, 141305404, nme3, nme2b.1, nme4, nme7; adenylate/nucleoside-diphosphate kinase: ak9.
3. New starting compound: GDP => dGDP. dGDP + Thioredoxin disulfide + H2O <=> GDP + Thioredoxin (R02019, EC 1.17.4.1). Catalysed by ribonucleoside-diphosphate reductase subunit M1: rrm1; ribonucleoside-diphosphate reductase subunit M2: rrm2b, 141305384, rrm2.
4. dGDP <=> dGTP. ATP + dGDP <=> ADP + dGTP (R01857, EC 2.7.4.6). Catalysed by nucleoside-diphosphate kinase: nme6, nme2a, 141305404, nme3, nme2b.1, nme4, nme7; adenylate/nucleoside-diphosphate kinase: ak9.
5. New starting compound: CDP => dCDP. dCDP + Thioredoxin disulfide + H2O <=> Thioredoxin + CDP (R02024, EC 1.17.4.1). Catalysed by ribonucleoside-diphosphate reductase subunit M1: rrm1; ribonucleoside-diphosphate reductase subunit M2: rrm2b, 141305384, rrm2.
6. dCDP => dCTP. ATP + dCDP <=> ADP + dCTP (R02326, EC 2.7.4.6). Catalysed by nucleoside-diphosphate kinase: nme6, nme2a, 141305404, nme3, nme2b.1, nme4, nme7; adenylate/nucleoside-diphosphate kinase: ak9.
7. New starting compound: UDP => dUDP. dUDP + Thioredoxin disulfide + H2O <=> Thioredoxin + UDP (R02018, EC 1.17.4.1). Catalysed by ribonucleoside-diphosphate reductase subunit M1: rrm1; ribonucleoside-diphosphate reductase subunit M2: rrm2b, 141305384, rrm2.
8. dUDP => dUTP. ATP + dUDP <=> ADP + dUTP (R02331, EC 2.7.4.6). Catalysed by nucleoside-diphosphate kinase: nme6, nme2a, 141305404, nme3, nme2b.1, nme4, nme7; adenylate/nucleoside-diphosphate kinase: ak9.

[Reaction sequence 7 (genes listed for only part of it)]
1. 5-Phospho-alpha-D-ribose 1-diphosphate + L-Glutamine => 5-Phosphoribosylamine. 5-Phosphoribosylamine + Diphosphate + L-Glutamate <=> L-Glutamine + 5-Phospho-alpha-D-ribose 1-diphosphate + H2O (R01072, EC 2.4.2.14). Catalysed by amidophosphoribosyltransferase: ppat (141348742).
2. 5-Phosphoribosylamine => 5'-Phosphoribosylglycinamide. Reaction R04144. No gene is listed for this step.
3. 5'-Phosphoribosylglycinamide => 5'-Phosphoribosyl-N-formylglycinamide. Reaction R04325 or R06974. No gene is listed for this step.
4. 5'-Phosphoribosyl-N-formylglycinamide => 2-(Formamido)-N1-(5'-phosphoribosyl)acetamidine. ATP + 5'-Phosphoribosyl-N-formylglycinamide + L-Glutamine + H2O <=> ADP + Orthophosphate + 2-(Formamido)-N1-(5'-phosphoribosyl)acetamidine + L-Glutamate (R04463, EC 6.3.5.3). Catalysed by phosphoribosylformylglycinamidine synthase: pfas (141283152).
5. 2-(Formamido)-N1-(5'-phosphoribosyl)acetamidine => Aminoimidazole ribotide. Reaction R04208. No gene is listed for this step.
6. Aminoimidazole ribotide => 5-Carboxyamino-1-(5-phospho-D-ribosyl)imidazole. Reaction R07404. No gene is listed for this step.
7. 5-Carboxyamino-1-(5-phospho-D-ribosyl)imidazole <=> 1-(5-Phospho-D-ribosyl)-5-amino-4-imidazolecarboxylate. Reaction R07405. No gene is listed for this step.
  Alternative to steps 6-7: Aminoimidazole ribotide <=> 1-(5-Phospho-D-ribosyl)-5-amino-4-imidazolecarboxylate. 1-(5-Phospho-D-ribosyl)-5-amino-4-imidazolecarboxylate <=> Aminoimidazole ribotide + CO2 (R04209, EC 4.1.1.21). Catalysed by phosphoribosylaminoimidazole carboxylase / phosphoribosylaminoimidazole-succinocarboxamide synthase: paics (141348737).
8. 1-(5-Phospho-D-ribosyl)-5-amino-4-imidazolecarboxylate <=> 1-(5'-Phosphoribosyl)-5-amino-4-(N-succinocarboxamide)-imidazole. ATP + 1-(5-Phospho-D-ribosyl)-5-amino-4-imidazolecarboxylate + L-Aspartate <=> ADP + Orthophosphate + 1-(5'-Phosphoribosyl)-5-amino-4-(N-succinocarboxamide)-imidazole (R04591, EC 6.3.2.6). Catalysed by phosphoribosylaminoimidazole carboxylase / phosphoribosylaminoimidazole-succinocarboxamide synthase: paics.
9. 1-(5'-Phosphoribosyl)-5-amino-4-(N-succinocarboxamide)-imidazole <=> 1-(5'-Phosphoribosyl)-5-amino-4-imidazolecarboxamide. 1-(5'-Phosphoribosyl)-5-amino-4-(N-succinocarboxamide)-imidazole <=> Fumarate + 1-(5'-Phosphoribosyl)-5-amino-4-imidazolecarboxamide (R04559, EC 4.3.2.2). Catalysed by adenylosuccinate lyase: adsl.
10. 1-(5'-Phosphoribosyl)-5-amino-4-imidazolecarboxamide => 1-(5'-Phosphoribosyl)-5-formamido-4-imidazolecarboxamide. 10-Formyltetrahydrofolate + 1-(5'-Phosphoribosyl)-5-amino-4-imidazolecarboxamide <=> Tetrahydrofolate + 1-(5'-Phosphoribosyl)-5-formamido-4-imidazolecarboxamide (R04560, EC 2.1.2.3). Catalysed by phosphoribosylaminoimidazolecarboxamide formyltransferase / IMP cyclohydrolase: atic (141336554).
11. 1-(5'-Phosphoribosyl)-5-formamido-4-imidazolecarboxamide <=> IMP. IMP + H2O <=> 1-(5'-Phosphoribosyl)-5-formamido-4-imidazolecarboxamide (R01127, EC 3.5.4.10). Catalysed by phosphoribosylaminoimidazolecarboxamide formyltransferase / IMP cyclohydrolase: atic.

[Further reactions]
  D-Ribose 5-phosphate => 5-Phospho-alpha-D-ribose 1-diphosphate. ATP + D-Ribose 5-phosphate <=> AMP + 5-Phospho-alpha-D-ribose 1-diphosphate (R01049, EC 2.7.6.1). Catalysed by ribose-phosphate pyrophosphokinase: prps1b (141288315), prps1a (141335274).
  1-(5'-Phosphoribosyl)-5-amino-4-imidazolecarboxamide <=> 5-Amino-4-imidazolecarboxyamide. 1-(5'-Phosphoribosyl)-5-amino-4-imidazolecarboxamide + Diphosphate <=> 5-Amino-4-imidazolecarboxyamide + 5-Phospho-alpha-D-ribose 1-diphosphate (R04378, EC 2.4.2.7). Catalysed by adenine phosphoribosyltransferase: aprt (141330925).
  Hypoxanthine => IMP. IMP + Diphosphate <=> Hypoxanthine + 5-Phospho-alpha-D-ribose 1-diphosphate (R01132, EC 2.4.2.8). Catalysed by hypoxanthine phosphoribosyltransferase: hprt1 (141288534), hprt1l (141301686).
  Adenine <=> Deoxyadenosine. Deoxyadenosine + Orthophosphate <=> Adenine + 2-Deoxy-D-ribose 1-phosphate (R02557, EC 2.4.2.1). Catalysed by purine-nucleoside phosphorylase: pnp4a, pnp5a, pnp4b, 141343734, 141344187, pnp6.
  Deoxyadenosine => dAMP. ATP + Deoxyadenosine <=> ADP + dAMP (R02089, EC 2.7.1.76). Catalysed by deoxycitidine/deoxyadenosine/deoxyguanosine kinase: 141292702, dck (141292867).
  dAMP <=> dADP. ATP + dAMP <=> ADP + dADP (R01547, EC 2.7.4.3). Catalysed by adenylate kinase: ak2, 141295336, 141295985, ak1, ak8, ak5l, ak5, 141346721, 141347244; adenylate kinase: ak6; adenylate/nucleoside-diphosphate kinase: ak9.
  dAMP <=> Deoxyadenosine. dAMP + H2O <=> Deoxyadenosine + Orthophosphate (R02088, EC 3.1.3.5, 3.1.3.89). Catalysed by 5'-nucleotidase: nt5c1aa, 141292836, nt5c1ab, 141298152, nt5c2l1, 141301875, 141325264, nt5c2a, nt5c1ba, nt5c1bb; 5'-deoxynucleotidase: hddc2 (141348806); 5'-nucleotidase: nt5e.
  Deoxyadenosine => Deoxyinosine. Deoxyadenosine + H2O <=> Deoxyinosine + Ammonia (R02556, EC 3.5.4.4). Catalysed by adenosine deaminase: ada; adenosine deaminase CECR1: ada2a.
  Deoxyinosine <=> Hypoxanthine. Deoxyinosine + Orthophosphate <=> Hypoxanthine + 2-Deoxy-D-ribose 1-phosphate (R02748, EC 2.4.2.1). Catalysed by purine-nucleoside phosphorylase: pnp4a, pnp5a, pnp4b, 141343734, 141344187, pnp6.
  Adenine => 8-Hydroxyadenine. Adenine + NAD+ + H2O <=> 8-Hydroxyadenine + NADH + H+ (R12987, EC 1.17.1.4). Catalysed by xanthine dehydrogenase/oxidase: xdh.
  8-Hydroxyadenine => 2,8-Dihydroxyadenine. 8-Hydroxyadenine + NAD+ + H2O <=> 2,8-Dihydroxyadenine + NADH + H+ (R12988, EC 1.17.1.4). Catalysed by xanthine dehydrogenase/oxidase: xdh.
  8-Hydroxyadenine => 2,8-Dihydroxyadenine. 8-Hydroxyadenine + H2O + Oxygen <=> 2,8-Dihydroxyadenine + Hydrogen peroxide (R12990, EC 1.17.3.2). Catalysed by xanthine dehydrogenase/oxidase: xdh.
  Adenine => 8-Hydroxyadenine. Adenine + H2O + Oxygen <=> 8-Hydroxyadenine + Hydrogen peroxide (R12989, EC 1.17.3.2). Catalysed by xanthine dehydrogenase/oxidase: xdh.
  AMP <=> Adenine. AMP + Diphosphate <=> Adenine + 5-Phospho-alpha-D-ribose 1-diphosphate (R00190, EC 2.4.2.7). Catalysed by adenine phosphoribosyltransferase: aprt.
  Adenosine <=> AMP. ATP + Adenosine <=> ADP + AMP (R00185, EC 2.7.1.20). Catalysed by adenosine kinase: adkb (141298405).
  Adenosine <=> Adenine. Adenosine + Orthophosphate <=> Adenine + alpha-D-Ribose 1-phosphate (R01561, EC 2.4.2.1). Catalysed by purine-nucleoside phosphorylase: pnp4a, pnp5a, pnp4b, 141343734, 141344187, pnp6.
  Xanthine => Xanthosine 5'-phosphate. Xanthosine 5'-phosphate + Diphosphate <=> Xanthine + 5-Phospho-alpha-D-ribose 1-diphosphate (R02142, EC 2.4.2.8). Catalysed by hypoxanthine phosphoribosyltransferase: hprt1, hprt1l.
  Xanthosine 5'-phosphate => Xanthosine. Xanthosine 5'-phosphate + H2O <=> Xanthosine + Orthophosphate (R02719, EC 3.1.3.5). Catalysed by 5'-nucleotidase: nt5c1aa, 141292836, nt5c1ab, 141298152, nt5c2l1, 141301875, 141325264, nt5c2a, nt5c1ba, nt5c1bb; 5'-nucleotidase: nt5e.
  Xanthosine <=> Xanthine. Xanthosine + Orthophosphate <=> Xanthine + alpha-D-Ribose 1-phosphate (R02297, EC 2.4.2.1). Catalysed by purine-nucleoside phosphorylase: pnp4a, pnp5a, pnp4b, 141343734, 141344187, pnp6.
  ADP => AMP. ADP + H2O <=> AMP + Orthophosphate (R00122, EC 3.6.1.5). Catalysed by apyrase: entpd1 (141297783), entpd3 (141343097), entpd8 (141347340).
  P1,P4-Bis(5'-adenosyl)tetraphosphate => ATP. P1,P4-Bis(5'-adenosyl)tetraphosphate + H2O <=> ATP + AMP (R00184, EC 3.6.1.17). Catalysed by bis(5'-nucleosidyl)-tetraphosphatase: nudt2 (141292852).
  ATP => ADP. ATP + H2O <=> ADP + Orthophosphate (R00086, EC 3.6.1.5, 3.6.1.-). Catalysed by adenosinetriphosphatase: 141292425, entpd2b (141293006), entpd2a.1 (141334890), 141335305; apyrase: entpd1, entpd3, entpd8.
  ATP => AMP. ATP + H2O <=> AMP + Diphosphate (R00087, EC 3.6.1.9). Catalysed by ectonucleotide pyrophosphatase/phosphodiesterase family member 1/3: 141348628.
  ATP => 3',5'-Cyclic AMP. ATP <=> 3',5'-Cyclic AMP + Diphosphate (R00089, EC 4.6.1.1). Catalysed by adenylate cyclase 1: adcy1a (141283381), adcy1b (141344377); adenylate cyclase 2: adcy2a (141343237); adenylate cyclase 3: adcy3b (141283221), adcy3a (141342221); adenylate cyclase 5: adcy5 (141340500); adenylate cyclase 6: adcy6a (141290429), adcy6b (141290792); adenylate cyclase 7: adcy7 (141331975); adenylate cyclase 9: adcy9b (141295723), adcy9a (141338265).
  3',5'-Cyclic AMP => AMP. 3',5'-Cyclic AMP + H2O <=> AMP (R00191, EC 3.1.4.17, 3.1.4.53). Catalysed by cAMP-specific phosphodiesterase 4: pde4d (141286491), pde4cb (141293330), 141298804, pde4a (141333435), pde4ca (141344850), pde4bb (141344996), 141346769, 141347545; dual 3',5'-cyclic-AMP and -GMP phosphodiesterase 11: pde11a (141340098), pde11al (141342909); calcium/calmodulin-dependent 3',5'-cyclic nucleotide phosphodiesterase: pde1cb (141343729); cGMP-dependent 3',5'-cyclic phosphodiesterase: pde2a (141284611); high affinity cAMP-specific 3',5'-cyclic phosphodiesterase 7: pde7a (141300247); high affinity cAMP-specific and IBMX-insensitive 3',5'-cyclic phosphodiesterase 8: pde8b (141292296), pde8a (141346230); cAMP and cAMP-inhibited cGMP 3',5'-cyclic phosphodiesterase 10: pde10a (141325521); cGMP-inhibited 3',5'-cyclic phosphodiesterase A: pde3a (141333509).
  GMP => IMP. IMP + Ammonia + NADP+ <=> GMP + NADPH + H+ (R01134, EC 1.7.1.7). Catalysed by GMP reductase: gmpr (141289792), gmpr2 (141332119).
  Guanine => GMP. GMP + Diphosphate <=> Guanine + 5-Phospho-alpha-D-ribose 1-diphosphate (R01229, EC 2.4.2.8). Catalysed by hypoxanthine phosphoribosyltransferase: hprt1, hprt1l.
  GDP => GMP. GDP + H2O <=> GMP + Orthophosphate (R00328, EC 3.6.1.5, 3.6.1.6). Catalysed by apyrase: entpd1, entpd3, entpd8; ectonucleoside triphosphate diphosphohydrolase 5/6: entpd6 (141295566), entpd5a (141296036); soluble calcium-activated nucleotidase 1: cant1b (141293923), cant1a (141325570); ectonucleoside triphosphate diphosphohydrolase 4: entpd4 (141286824).
  dGTP => dGMP. dGTP + H2O <=> dGMP + Diphosphate (R01855, EC 3.6.1.-). Catalysed by XTP/dITP diphosphohydrolase: 141283405, itpa (141283721).
  dGMP <=> Deoxyguanosine. dGMP + H2O <=> Deoxyguanosine + Orthophosphate (R01968, EC 3.1.3.5, 3.1.3.89). Catalysed by 5'-nucleotidase: nt5c1aa, 141292836, nt5c1ab, 141298152, nt5c2l1, 141301875, 141325264, nt5c2a, nt5c1ba, nt5c1bb; 5'-deoxynucleotidase: hddc2; 5'-nucleotidase: nt5e.
  Deoxyguanosine <=> dGMP. ATP + Deoxyguanosine <=> ADP + dGMP (R01967, EC 2.7.1.113). Catalysed by deoxycitidine/deoxyadenosine/deoxyguanosine kinase: 141292702, dck; deoxyguanosine kinase: dguok (141334557).
  dGMP <=> dGDP. ATP + dGMP <=> ADP + dGDP (R02090, EC 2.7.4.8). Catalysed by guanylate kinase: guk1b, 141287189, guk1a.
  N6-Succino-2-amino-2'-deoxyadenylate => dZMP. N6-Succino-2-amino-2'-deoxyadenylate <=> dZMP + Fumarate (R12851, EC 4.3.2.2). Catalysed by adenylosuccinate lyase: adsl.
  dZMP => dZDP. dZMP + ATP <=> dZDP + ADP (R12852, EC 2.7.4.8). Catalysed by guanylate kinase: guk1b, 141287189, guk1a.
  dZDP => dZTP. dZDP + ATP <=> dZTP + ADP (R12853, EC 2.7.4.6). Catalysed by nucleoside-diphosphate kinase: nme6, nme2a, 141305404, nme3, nme2b.1, nme4, nme7.
  Deoxyguanosine <=> Guanine. Deoxyguanosine + Orthophosphate <=> Guanine + 2-Deoxy-D-ribose 1-phosphate (R01969, EC 2.4.2.1). Catalysed by purine-nucleoside phosphorylase: pnp4a, pnp5a, pnp4b, 141343734, 141344187, pnp6.
  GTP => GDP. GTP + H2O <=> GDP + Orthophosphate (R00335, EC 3.6.1.5). Catalysed by apyrase: entpd1, entpd3, entpd8.
  GTP => GMP. GTP + H2O <=> GMP + Diphosphate (R00426, EC 3.6.1.9). Catalysed by ectonucleotide pyrophosphatase/phosphodiesterase family member 1/3: 141348628.
  Guanosine 3'-diphosphate 5'-triphosphate <=> Guanosine 3',5'-bis(diphosphate). Guanosine 3'-diphosphate 5'-triphosphate + H2O <=> Guanosine 3',5'-bis(diphosphate) + Orthophosphate (R03409, EC 3.6.1.11). Catalysed by exopolyphosphatase: prune1 (141342882).
  GTP => 3',5'-Cyclic GMP. GTP <=> 3',5'-Cyclic GMP + Diphosphate (R00434, EC 4.6.1.1, 4.6.1.2). Catalysed by guanylate cyclase, other: 141343175; adenylate cyclase 1: adcy1a, adcy1b; adenylate cyclase 2: adcy2a; adenylate cyclase 3: adcy3b, adcy3a; adenylate cyclase 5: adcy5; adenylate cyclase 6: adcy6a, adcy6b; adenylate cyclase 7: adcy7; adenylate cyclase 9: adcy9b, adcy9a; guanylate cyclase soluble subunit alpha: gucy1a2 (141285249), gucy1a1 (141336246); guanylate cyclase soluble subunit beta: 141284436, gucy1b1 (141336247); heat-stable enterotoxin receptor: gucy2cb (141297351), gucy2ca (141343382); guanylate cyclase 2D/E: gucy2d (141334993); guanylate cyclase 2F: gucy2f (141285105), gc2 (141331094); atrial natriuretic peptide receptor 1: npr1a (141290291), npr1b (141342684); atrial natriuretic peptide receptor 2: 141290689, 141338120; guanylate cyclase 2G: gucy2g (141297748).
  3',5'-Cyclic GMP => GMP. 3',5'-Cyclic GMP + H2O <=> GMP (R01234, EC 3.1.4.17, 3.1.4.35). Catalysed by rod cGMP-specific 3',5'-cyclic phosphodiesterase subunit alpha: 141288329; dual 3',5'-cyclic-AMP and -GMP phosphodiesterase 11: pde11a, pde11al; calcium/calmodulin-dependent 3',5'-cyclic nucleotide phosphodiesterase: pde1cb; rod cGMP-specific 3',5'-cyclic phosphodiesterase subunit beta: pde6b (141292395); retinal rod rhodopsin-sensitive cGMP 3',5'-cyclic phosphodiesterase subunit delta: pde6d (141347238); retinal rod rhodopsin-sensitive cGMP 3',5'-cyclic phosphodiesterase subunit gamma: pde6gb (141297384), pde6ga (141343967); retinal cone rhodopsin-sensitive cGMP 3',5'-cyclic phosphodiesterase subunit gamma: pde6hb (141327860), 141347159; high affinity cGMP-specific 3',5'-cyclic phosphodiesterase 9: pde9ac (141284333), pde9ab (141335124), pde9aa (141340615); cGMP-specific 3',5'-cyclic phosphodiesterase: pde5ab (141330930), pde5aa (141336548); cGMP-dependent 3',5'-cyclic phosphodiesterase: pde2a; cAMP and cAMP-inhibited cGMP 3',5'-cyclic phosphodiesterase 10: pde10a; cGMP-inhibited 3',5'-cyclic phosphodiesterase A: pde3a.
  GTP => P1,P4-Bis(5'-guanosyl) tetraphosphate. P1,P4-Bis(5'-guanosyl) tetraphosphate + H2O <=> GTP + GMP (R01232, EC 3.6.1.17). Catalysed by bis(5'-nucleosidyl)-tetraphosphatase: nudt2.
  P1,P3-Bis(5'-adenosyl) triphosphate => ADP. P1,P3-Bis(5'-adenosyl) triphosphate + H2O <=> ADP + AMP (R00187, EC 3.6.1.29). Catalysed by ectonucleotide pyrophosphatase/phosphodiesterase family member 4: enpp4 (141295500), 141295761.
  ITP => IDP. ITP + H2O <=> IDP + Orthophosphate (R00719, EC 3.6.1.5). Catalysed by apyrase: entpd1, entpd3, entpd8.
  IDP <=> ITP. ATP + IDP <=> ADP + ITP (R00722, EC 2.7.4.6). Catalysed by nucleoside-diphosphate kinase: nme6, nme2a, 141305404, nme3, nme2b.1, nme4, nme7; adenylate/nucleoside-diphosphate kinase: ak9.
  ITP => IMP. ITP + H2O <=> IMP + Diphosphate (R00720, EC 3.6.1.66). Catalysed by XTP/dITP diphosphohydrolase: 141283405, itpa.
  IDP => IMP. IDP + H2O <=> IMP + Orthophosphate (R00961, EC 3.6.1.5, 3.6.1.6, 3.6.1.64). Catalysed by apyrase: entpd1, entpd3, entpd8; ectonucleoside triphosphate diphosphohydrolase 5/6: entpd6, entpd5a; soluble calcium-activated nucleotidase 1: cant1b, cant1a; ectonucleoside triphosphate diphosphohydrolase 4: entpd4; U8 snoRNA-decapping enzyme: 141291565.
  ADP-ribose => D-Ribose 5-phosphate. ADP-ribose + H2O <=> AMP + D-Ribose 5-phosphate (R01054, EC 3.6.1.13, 3.6.1.53). Catalysed by manganese-dependent ADP-ribose/CDP-alcohol diphosphatase: adprm (141298117); ADP-ribose diphosphatase / 8-oxo-dGDP phosphatase / ADP-D-ribose pyrophosphorylase: nudt5 (141333566); ADP-ribose diphosphatase: nudt9 (141335775).
  alpha-D-Ribose 1-phosphate <=> D-Ribose 5-phosphate (R01057, EC 5.4.2.2). Catalysed by phosphoglucomutase: 141344262, pgm1 (141346742).
  P1,P4-Bis(5'-xanthosyl) tetraphosphate => XTP. P1,P4-Bis(5'-xanthosyl) tetraphosphate + H2O <=> XTP + Xanthosine 5'-phosphate (R02805, EC 3.6.1.17). Catalysed by bis(5'-nucleosidyl)-tetraphosphatase: nudt2.
  XTP => Xanthosine 5'-phosphate. XTP + H2O <=> Xanthosine 5'-phosphate + Diphosphate (R02720, EC 3.6.1.66). Catalysed by XTP/dITP diphosphohydrolase: 141283405, itpa.
  dIDP <=> dITP. ATP + dIDP <=> ADP + dITP (R03530, EC 2.7.4.6). Catalysed by nucleoside-diphosphate kinase: nme6, nme2a, 141305404, nme3, nme2b.1, nme4, nme7; adenylate/nucleoside-diphosphate kinase: ak9.
  dITP => 2'-Deoxyinosine 5'-phosphate. dITP + H2O <=> 2'-Deoxyinosine 5'-phosphate + Diphosphate (R03531, EC 3.6.1.66). Catalysed by XTP/dITP diphosphohydrolase: 141283405, itpa.
  dIDP => 2'-Deoxyinosine 5'-phosphate. dIDP + H2O <=> 2'-Deoxyinosine 5'-phosphate + Orthophosphate (R10235, EC 3.6.1.64). Catalysed by U8 snoRNA-decapping enzyme: 141291565.
  Sulfate => Adenylyl sulfate. ATP + Sulfate <=> Diphosphate + Adenylyl sulfate (R00529, EC 2.7.7.4). Catalysed by 3'-phosphoadenosine 5'-phosphosulfate synthase: papss2a (141295491), papss2b (141297428), papss1 (141336349).
  Adenylyl sulfate => 3'-Phosphoadenylyl sulfate. ATP + Adenylyl sulfate <=> ADP + 3'-Phosphoadenylyl sulfate (R00509, EC 2.7.1.25). Catalysed by 3'-phosphoadenosine 5'-phosphosulfate synthase: papss2a, papss2b, papss1.

The pathway described above: Purine metabolism - Garra rufa (doctor fish)
KEGG pathway grf00230
Class: Metabolism > Nucleotide metabolism

[Modules complete in this genome]
  Adenine ribonucleotide biosynthesis, IMP => ADP,ATP (M00049)
  Guanine ribonucleotide biosynthesis, IMP => GDP,GTP (M00050)
  Deoxyribonucleotide biosynthesis, ADP/GDP/CDP/UDP => dATP/dGTP/dCTP/dUTP (M00053)
  PRPP biosynthesis, ribose-5P => PRPP (M00005)
  Purine degradation, xanthine => urea (M00546)
  Guanine ribonucleotide degradation, GMP => Urate (M00959)
  Adenine ribonucleotide degradation, AMP => Urate (M00958)
